A KEGG organism pathway
Organism: Caldimonas thermodepolymerans (Prokaryotes > Bacteria > Betaproteobacteria > Caldimonas)
Genes are placed on KEGG's reference pathway by orthology. The organism may not use every step.

## Reaction sequence 1
Step 1: L-Aspartate => Iminoaspartate. L-Aspartate + Oxygen <=> Iminoaspartate + Hydrogen peroxide (R00481, EC 1.4.3.16). Catalysed by L-aspartate oxidase: nadB (IS481_09645).
Step 2: Iminoaspartate => Quinolinate. Quinolinate + 2 H2O + Orthophosphate <=> Iminoaspartate + Glycerone phosphate (R04292, EC 2.5.1.72). Catalysed by quinolinate synthase: nadA (IS481_09630).
Step 3: Quinolinate => Nicotinate D-ribonucleotide. Nicotinate D-ribonucleotide + Diphosphate + CO2 <=> Quinolinate + 5-Phospho-alpha-D-ribose 1-diphosphate (R03348, EC 2.4.2.19). Catalysed by nicotinate-nucleotide pyrophosphorylase (carboxylating): IS481_09635.
Step 4: Nicotinate D-ribonucleotide <=> Deamino-NAD+. ATP + Nicotinate D-ribonucleotide <=> Diphosphate + Deamino-NAD+ (R03005, EC 2.7.7.18). Catalysed by nicotinate-nucleotide adenylyltransferase: nadD (IS481_12225).
Step 5: Deamino-NAD+ => NAD+. ATP + Deamino-NAD+ + L-Glutamine + H2O <=> AMP + Diphosphate + NAD+ + L-Glutamate (R00257, EC 6.3.5.1). Catalysed by NAD+ synthase (glutamine-hydrolysing): IS481_11090.

## Further reactions
- Succinate semialdehyde => Succinate. Succinate semialdehyde + NAD+ + H2O <=> Succinate + NADH + H+ (R00713, EC 1.2.1.16). Catalysed by succinate-semialdehyde dehydrogenase / glutarate-semialdehyde dehydrogenase: IS481_00100, IS481_11610.
- Succinate semialdehyde => Succinate. Succinate semialdehyde + NADP+ + H2O <=> Succinate + NADPH + H+ (R00714, EC 1.2.1.16, 1.2.1.79). Catalysed by succinate-semialdehyde dehydrogenase / glutarate-semialdehyde dehydrogenase: IS481_00100, IS481_11610.
- Nicotinate D-ribonucleotide <=> Nicotinate. Nicotinate D-ribonucleotide + Diphosphate + ADP + Orthophosphate <=> Nicotinate + 5-Phospho-alpha-D-ribose 1-diphosphate + ATP + H2O + H+ (R01724, EC 6.3.4.21). Catalysed by nicotinate phosphoribosyltransferase: pncB (IS481_02320).
- Nicotinate D-ribonucleotide => Nicotinate D-ribonucleoside. Nicotinate D-ribonucleotide + H2O <=> Nicotinate D-ribonucleoside + Orthophosphate (R03346, EC 3.1.3.5). Catalysed by 5'-nucleotidase: IS481_15555; 5'/3'-nucleotidase: surE (IS481_07845).
- Nicotinamide D-ribonucleotide <=> NAD+. ATP + Nicotinamide D-ribonucleotide <=> Diphosphate + NAD+ (R00137, EC 2.7.7.18). Catalysed by nicotinate-nucleotide adenylyltransferase: nadD.
- NAD+ => NADP+. ATP + NAD+ <=> ADP + NADP+ (R00104, EC 2.7.1.23). Catalysed by NAD+ kinase: IS481_14695.
- NAD+ => Nicotinamide. NAD+ + Histone N6-acetyl-L-lysine + H2O <=> Nicotinamide + Histone-L-lysine + O-Acetyl-ADP-ribose + H+ (R10633, EC 2.3.1.286). Catalysed by NAD-dependent protein deacetylase/lipoamidase: IS481_08660.
- NAD+ => Nicotinamide. NAD+ + Protein N6-acetyl-L-lysine + H2O <=> Nicotinamide + Protein lysine + O-Acetyl-ADP-ribose + H+ (R10634, EC 2.3.1.286). Catalysed by NAD-dependent protein deacetylase/lipoamidase: IS481_08660.
- NAD+ <=> NADP+. NADPH + NAD+ + H+ <=> NADP+ + NADH + H+ (R13176, EC 7.1.1.1). Catalysed by proton-translocating NAD(P)+ transhydrogenase subunit alpha: IS481_01055, IS481_01065; proton-translocating NAD(P)+ transhydrogenase subunit beta: IS481_01050.
- Nicotinamide D-ribonucleotide => Nicotinate D-ribonucleotide. Nicotinamide D-ribonucleotide + H2O <=> Nicotinate D-ribonucleotide + Ammonia (R02322, EC 3.5.1.42). Catalysed by nicotinamide-nucleotide amidase: IS481_01730.
- Nicotinamide D-ribonucleotide => Nicotinamide-beta-riboside. Nicotinamide D-ribonucleotide + H2O <=> Nicotinamide-beta-riboside + Orthophosphate (R02323, EC 3.1.3.5). Catalysed by 5'-nucleotidase: IS481_15555; 5'/3'-nucleotidase: surE.

The pathway described above: Nicotinate and nicotinamide metabolism - Caldimonas thermodepolymerans
KEGG pathway sthm00760
Class: Metabolism > Metabolism of cofactors and vitamins

## Modules complete in this genome
- NAD biosynthesis, aspartate => quinolinate => NAD (M00115)
